A KEGG organism pathway
Organism: Mesorhizobium amorphae (Prokaryotes > Bacteria > Alphaproteobacteria > Mesorhizobium)
The steps and any description are KEGG's general ones. This genome's genes are matched to them by orthology.

Reactions
Palmitoyl-CoA => Hexadecanoic acid. Palmitoyl-CoA + H2O <=> CoA + Hexadecanoic acid (R01274, EC 3.1.2.2, 3.1.2.20, 3.1.2.-). Catalysed by acyl-CoA thioesterase I: A6B35_03430; acyl-CoA thioesterase II: A6B35_03105; acyl-CoA thioesterase: A6B35_26170.

This pathway is Biosynthesis of unsaturated fatty acids - Mesorhizobium amorphae.
KEGG pathway mamo01040
Class: Metabolism > Lipid metabolism
